Phosphatidylethanolamine biosynthesis in Tenacibaculum skagerrakense

Class: Phospholipid metabolism. Proteins placed by automatic annotation (unreviewed entries).

Sub-pathway: phosphatidylethanolamine from CDP-diacylglycerol
Step 2 of 2: phosphatidylserine decarboxylase (EC 4.1.1.65). Genes: psd (EV195_11077, A0A4R2NNR0)
  a 1,2-diacyl-sn-glycero-3-phospho-L-serine + H(+) = a 1,2-diacyl-sn-glycero-3-phosphoethanolamine + CO2 [RHEA:20828]
